FMN biosynthesis in Tessaracoccus defluvii

Class: Cofactor biosynthesis. Proteins placed by automatic annotation (unreviewed entries).

Sub-pathway: FMN from riboflavin (ATP route)
Step 1 of 1: riboflavin kinase (EC 2.7.1.26); FAD synthase (EC 2.7.7.2). Genes: H9L22_03660 (A0A7H0H7L4)
  riboflavin + ATP = FMN + ADP + H(+) [RHEA:14357]
  FMN + ATP + H(+) = FAD + diphosphate [RHEA:17237]
